Organism: Vireo altiloquus. Proteins placed by automatic annotation (unreviewed entries).

Other members. Genes: Pias4 (VIRALT_R07573, A0A7K5KYH5), Nsmce2 (VIRALT_R11569, A0A7K5L7B0), Pias1 (VIRALT_R04141, A0A7K5L7G7), Pias2_1 (VIRALT_R14839, A0A7K5LL00)

Pathway: protein sumoylation (protein modification) in Vireo altiloquus.
